# Protein biosynthesis > ribosome biogenesis > rRNA biosynthesis > post-transcriptional rRNA modification > methylation > rRNA adenosine dimethylase (DIM1B)

Organism: Zea mays
Source: MapMan bin assignment (MapMan store resource 537)

Genes assigned to this bin (1):
- LOC100192593 (uncharacterized LOC100192593)

Identifier: 17.1.1.2.1.2
Parent bin: Protein biosynthesis > ribosome biogenesis > rRNA biosynthesis > post-transcriptional rRNA modification > methylation
